Organism: Simplicispira suum SC1-8, genome GCF_003008595.1 (Betaproteobacteria); 12 of 12 orthologous groups of one pathway present.

- ModA, ABC-type molybdate transport system, periplasmic component (COG0725): C6571_RS02040 (WP_106445218.1, 257 aa)
- ModB, ABC-type molybdate transport system, permease component (COG4149): C6571_RS02045 (WP_106445219.1, 225 aa)
- ModC, ABC-type molybdate transport system, ATPase component (COG4148): C6571_RS02050 (WP_245901483.1, 365 aa)
- MoaA, GTP 3',8-cyclase MoaA (COG2896; EC 4.1.99.22): C6571_RS00875 (WP_106445026.1, 380 aa)
  GTP + AH2 + S-adenosyl-L-methionine = (8S)-3',8-cyclo-7,8-dihydroguanosine 5'-triphosphate + 5'-deoxyadenosine + L-methionine + A + H(+)
- MoaC, Molybdenum cofactor biosynthesis enzyme MoaC (COG0315; EC 4.6.1.17): C6571_RS08615 (WP_106446323.1, 165 aa)
  (8S)-3',8-cyclo-7,8-dihydroguanosine 5'-triphosphate = cyclic pyranopterin phosphate + diphosphate
- MoaE, Molybdopterin synthase catalytic subunit MoaE (COG0314; EC 2.8.1.12): C6571_RS12405 (WP_106446956.1, 160 aa)
  2 [molybdopterin-synthase sulfur-carrier protein]-C-terminal-Gly-aminoethanethioate + cyclic pyranopterin phosphate + H2O = molybdopterin + 2 [molybdopterin-synthase sulfur-carrier protein]-C-terminal Gly-Gly + 2 H(+)
- MoaD, Molybdopterin synthase sulfur carrier subunit MoaD (COG1977; EC 2.8.1.12): C6571_RS12360 (WP_106446947.1, 83 aa)
  2 [molybdopterin-synthase sulfur-carrier protein]-C-terminal-Gly-aminoethanethioate + cyclic pyranopterin phosphate + H2O = molybdopterin + 2 [molybdopterin-synthase sulfur-carrier protein]-C-terminal Gly-Gly + 2 H(+)
- MobA, Molybdopterin-guanine dinucleotide biosynthesis protein A (COG0746; EC 2.7.7.77): C6571_RS00880 (WP_106445027.1, 210 aa)
  Mo-molybdopterin + GTP + H(+) = Mo-molybdopterin guanine dinucleotide + diphosphate
- MobB, Molybdopterin-guanine dinucleotide biosynthesis adapter protein (COG1763): C6571_RS12350 (WP_106446945.1, 189 aa)
- ThiF, Molybdopterin biosynthesis adenylyltransferase (COG0476; EC 2.7.7.80): C6571_RS12135 (WP_106446907.1, 250 aa), C6571_RS15915 (WP_106447557.1, 586 aa)
  [molybdopterin-synthase sulfur-carrier protein]-C-terminal Gly-Gly + ATP + H(+) = [molybdopterin-synthase sulfur-carrier protein]-C-terminal Gly-Gly-AMP + diphosphate
- MoeA, Molybdopterin Mo-transferase (COG0303; EC 2.10.1.1): C6571_RS00885 (WP_106447955.1, 451 aa), C6571_RS12355 (WP_106446946.1, 406 aa)
  adenylyl-molybdopterin + molybdate = Mo-molybdopterin + AMP + H(+)
- MoaB, Molybdopterin adenylyltransferase MoaB/MogA (COG0521; EC 2.7.7.75): C6571_RS12975 (WP_106447052.1, 202 aa)
  molybdopterin + ATP + H(+) = adenylyl-molybdopterin + diphosphate

Pathway or system: Molybdopterin biosynthesis.
